Chromatin organisation > post-translational histone modification > PRC1 bifunctional histone ubiquitination and methylation reader complex
Petunia axillaris, MapMan bin assignment (PLAZA 5.0)

Identifier: 12.3.6
Parent bin: Chromatin organisation > post-translational histone modification
Child terms with annotated genes: Chromatin organisation > post-translational histone modification > PRC1 bifunctional histone ubiquitination and methylation reader complex > core components (16); Chromatin organisation > post-translational histone modification > PRC1 bifunctional histone ubiquitination and methylation reader complex > associated factors (22)

Chromatin organisation > post-translational histone modification > PRC1 bifunctional histone ubiquitination and methylation reader complex > core components (16):
Peaxi162Scf00017g03258, Peaxi162Scf00245g00417, Peaxi162Scf00276g00210, Peaxi162Scf00417g01311, Peaxi162Scf00417g01333, Peaxi162Scf00572g00612, Peaxi162Scf00657g00058, Peaxi162Scf00813g00014, Peaxi162Scf00907g00023, Peaxi162Scf00981g00420, Peaxi162Scf01099g00031, Peaxi162Scf01100g00012, Peaxi162Scf01311g00021, Peaxi162Scf01311g00022, Peaxi162Scf01311g00123, Peaxi162Scf01311g00124

Chromatin organisation > post-translational histone modification > PRC1 bifunctional histone ubiquitination and methylation reader complex > associated factors (22):
Peaxi162Scf00047g02038, Peaxi162Scf00207g01430, Peaxi162Scf00708g00037, Peaxi162Scf00014g00413, Peaxi162Scf00240g01429, Peaxi162Scf00141g01221, Peaxi162Scf00921g00134, Peaxi162Scf00064g01819, Peaxi162Scf00809g00110, Peaxi162Scf00588g00811, Peaxi162Scf00724g00046, Peaxi162Scf00724g00047, Peaxi162Scf00825g00417, Peaxi162Scf00016g00354, Peaxi162Scf00178g00113, Peaxi162Scf00000g00022, Peaxi162Scf00038g01745, Peaxi162Scf01238g00224, Peaxi162Scf00178g00015, Peaxi162Scf00194g01044, Peaxi162Scf00724g00039, Peaxi162Scf00390g00329
